# RNA processing > organelle machinery > ribonuclease activities > endoribonuclease (MNU)

Organism: Erigeron canadensis
Source: MapMan bin assignment (PLAZA 5.0)

Genes assigned to this bin (1):
- ECA234G3594

Identifier: 16.11.1.7
Parent bin: RNA processing > organelle machinery > ribonuclease activities
